# Phenylalanine metabolism - Halomonas qaidamensis
KEGG pathway hqd00360
Organism: Halomonas qaidamensis (Prokaryotes > Bacteria > other Gammaproteobacteria > Halomonas)
Projected from a reference pathway through KEGG orthologs, so not all of it need apply to this organism.
Class: Metabolism > Amino acid metabolism

[Phenylacetate degradation, phenylaxetate => acetyl-CoA/succinyl-CoA (module M00878, partly present)]
Step 1: Phenylacetic acid => Phenylacetyl-CoA. ATP + Phenylacetic acid + CoA <=> AMP + Diphosphate + Phenylacetyl-CoA (R02539, EC 6.2.1.30). Catalysed by phenylacetate-CoA ligase: paaF (K1Y77_14860).
Step 2: Phenylacetyl-CoA => 2-(1,2-Epoxy-1,2-dihydrophenyl)acetyl-CoA. Phenylacetyl-CoA + Oxygen + NADPH + H+ <=> 2-(1,2-Epoxy-1,2-dihydrophenyl)acetyl-CoA + H2O + NADP+ (R09838, EC 1.14.13.149). Catalysed by ring-1,2-phenylacetyl-CoA epoxidase subunit PaaA: paaA (K1Y77_14865); ring-1,2-phenylacetyl-CoA epoxidase subunit PaaB: paaB (K1Y77_14870); ring-1,2-phenylacetyl-CoA epoxidase subunit PaaC: paaC (K1Y77_14875); ring-1,2-phenylacetyl-CoA epoxidase subunit PaaD: paaJ (K1Y77_14880); ring-1,2-phenylacetyl-CoA epoxidase subunit PaaE: paaK (K1Y77_14885).
Step 3: 2-(1,2-Epoxy-1,2-dihydrophenyl)acetyl-CoA <=> 2-Oxepin-2(3H)-ylideneacetyl-CoA (R09837, EC 5.3.3.18). Catalysed by 2-(1,2-epoxy-1,2-dihydrophenyl)acetyl-CoA isomerase: paaG (K1Y77_14840).
Step 4: 2-Oxepin-2(3H)-ylideneacetyl-CoA => 3-Oxo-5,6-dehydrosuberyl-CoA semialdehyde. 2-Oxepin-2(3H)-ylideneacetyl-CoA + H2O <=> 3-Oxo-5,6-dehydrosuberyl-CoA semialdehyde (R09836, EC 3.3.2.12). Catalysed by oxepin-CoA hydrolase / 3-oxo-5,6-dehydrosuberyl-CoA semialdehyde dehydrogenase: paaZ (K1Y77_14890).
Step 5: 3-Oxo-5,6-dehydrosuberyl-CoA semialdehyde => 3-Oxo-5,6-dehydrosuberyl-CoA. 3-Oxo-5,6-dehydrosuberyl-CoA semialdehyde + NADP+ + H2O <=> 3-Oxo-5,6-dehydrosuberyl-CoA + NADPH + H+ (R09820, EC 1.2.1.91). Catalysed by oxepin-CoA hydrolase / 3-oxo-5,6-dehydrosuberyl-CoA semialdehyde dehydrogenase: paaZ.
Step 6: 3-Oxo-5,6-dehydrosuberyl-CoA => 5-Carboxy-2-pentenoyl-CoA. 3-Oxo-5,6-dehydrosuberyl-CoA + CoA <=> 5-Carboxy-2-pentenoyl-CoA + Acetyl-CoA (R09839, EC 2.3.1.223). Catalysed by 2-(1,2-epoxy-1,2-dihydrophenyl)acetyl-CoA isomerase: paaG.
Step 7: 5-Carboxy-2-pentenoyl-CoA => (3S)-3-Hydroxyadipyl-CoA. 5-Carboxy-2-pentenoyl-CoA + H2O <=> (3S)-3-Hydroxyadipyl-CoA (R06942, EC 4.2.1.17). Catalysed by enoyl-CoA hydratase: K1Y77_14835.
Step 8: (3S)-3-Hydroxyadipyl-CoA => 3-Oxoadipyl-CoA. (3S)-3-Hydroxyadipyl-CoA + NAD+ <=> 3-Oxoadipyl-CoA + NADH + H+ (R06941, EC 1.1.1.157). Catalysed by 3-hydroxybutyryl-CoA dehydrogenase: K1Y77_04545, paaC (K1Y77_14845).
Step 9: 3-Oxoadipyl-CoA => Succinyl-CoA. Reaction R00829. No gene is listed for this step.

[Further reactions]
trans-3-Hydroxycinnamate => trans-2,3-Dihydroxycinnamate. trans-3-Hydroxycinnamate + Oxygen + NADH + H+ <=> trans-2,3-Dihydroxycinnamate + H2O + NAD+ (R06787, EC 1.14.13.127). Catalysed by 3-(3-hydroxy-phenyl)propionate hydroxylase: K1Y77_14920, K1Y77_14970.
4-Hydroxy-2-oxopentanoate => Acetaldehyde. Acetaldehyde + Pyruvate <=> 4-Hydroxy-2-oxopentanoate (R00750, EC 4.1.3.39). Catalysed by 4-hydroxy 2-oxovalerate aldolase: K1Y77_11155.
3-(3-Hydroxyphenyl)propanoic acid => 3-(2,3-Dihydroxyphenyl)propanoate. 3-(3-Hydroxyphenyl)propanoic acid + Oxygen + NADH + H+ <=> 3-(2,3-Dihydroxyphenyl)propanoate + H2O + NAD+ (R06786, EC 1.14.13.127). Catalysed by 3-(3-hydroxy-phenyl)propionate hydroxylase: K1Y77_14920, K1Y77_14970.
Phenylacetyl-CoA => Phenylacetic acid. Phenylacetyl-CoA + H2O <=> Phenylacetic acid + CoA (R09840, EC 3.1.2.-). Catalysed by acyl-CoA thioesterase: paaI (K1Y77_14850).
Phenylpyruvate <=> L-Phenylalanine. L-Phenylalanine + 2-Oxoglutarate <=> Phenylpyruvate + L-Glutamate (R00694, EC 2.6.1.1, 2.6.1.9). Catalysed by aspartate aminotransferase: K1Y77_07290; histidinol-phosphate aminotransferase: hisC (K1Y77_02435), K1Y77_03280.
D-Phenylalanine => Phenylpyruvate. D-Phenylalanine + H2O + Quinone <=> Phenylpyruvate + Ammonia + Hydroquinone (R01374, EC 1.4.5.1). Catalysed by D-amino-acid dehydrogenase: K1Y77_14160.
Phenylpyruvate => 2-Hydroxyphenylacetate. Phenylpyruvate + Oxygen <=> 2-Hydroxyphenylacetate + CO2 (R01372, EC 1.13.11.27). Catalysed by 4-hydroxyphenylpyruvate dioxygenase: hppD (K1Y77_15000).
2-Phenylacetamide => Phenylacetic acid. 2-Phenylacetamide + H2O <=> Phenylacetic acid + Ammonia (R02540, EC 3.5.1.4). Catalysed by amidase: K1Y77_10690.
L-Phenylalanine => 2-Phenylacetamide. L-Phenylalanine + Oxygen <=> 2-Phenylacetamide + CO2 (R00698, EC 1.11.1.21). Catalysed by catalase-peroxidase: katG (K1Y77_14310).
